Pathway: Ribosome biogenesis in eukaryotes - Oratosquilla oratoria (Japanese mantis shrimp)
KEGG pathway oot03008
Organism: Oratosquilla oratoria (Japanese mantis shrimp) (Eukaryotes > Animals > other Arthropods > Crustaceans)
Derived from the reference map by orthology, which does not show that the pathway is active here.
Only part of this genome's gene assignments is listed here.
Class: Genetic Information Processing > Translation

Genes:
Pop1 (143038401): (RefSeq) POP1 ribonuclease P\/MRP subunit [K01164; EC 3.1.26.5]
143023708: small subunit ribosomal RNA [K01979]
143023104: 5.8S ribosomal RNA [K01986]
143023706: 5.8S ribosomal RNA [K01986]
143023713: 5.8S ribosomal RNA [K01986]
143030110: 5.8S ribosomal RNA [K01986]
CkIIalpha (143038511): (RefSeq) casein kinase II subunit alpha [K03097; EC 2.7.11.1]
CkIIbeta (143033498): (RefSeq) casein kinase II subunit beta [K03115]
Pop5 (143040023): (RefSeq) POP5 ribonuclease P\/MRP subunit [K03537; EC 3.1.26.5]
Pop4 (143027684): (RefSeq) ribonuclease P\/MRP subunit POP4 [K03538; EC 3.1.26.5]
Rpp30 (143034162): (RefSeq) ribonuclease P protein subunit Rpp30 [K03539; EC 3.1.26.5]
drosha (143029201): (RefSeq) ribonuclease 3 drosha [K03685; EC 3.1.26.3]
Non1 (143028622): (RefSeq) nucleolar GTP-binding protein 1 [K06943]
143039414: GTP-binding protein 4-like [K06943]
RIOK1 (143041792): (RefSeq) RIO kinase 1 [K07178; EC 2.7.11.1]
RIOK2 (143020864): (RefSeq) RIO kinase 2 [K07179; EC 2.7.11.1]
Nmd3 (143034420): (RefSeq) 60S ribosomal export protein NMD3 [K07562]
Ran (143026439): (RefSeq) RAN, member RAS oncogene family [K07936]
143039444: GTP-binding nuclear protein Ran-like isoform X1 [K07936]
Rtc1 (143020342): (RefSeq) RNA terminal phosphate cyclase 1 [K11108]
NHP2 (143029237): (RefSeq) NHP2 ribonucleoprotein [K11129]
Nop10 (143025463): (RefSeq) nop10 ribonucleoprotein [K11130]
Nop60B (143032294): (RefSeq) dyskerin pseudouridine synthase 1 Nop60B [K11131; EC 5.4.99.-]
143031092: 5'-3' exoribonuclease 1-like isoform X1 [K12618; EC 3.1.13.-]
143031093: 5'-3' exoribonuclease 1-like isoform X1 [K12618; EC 3.1.13.-]
Rat1 (143035082): (RefSeq) 5'-3' exoribonuclease 2 Rat1 [K12619; EC 3.1.13.-]
hoip (143032807): (RefSeq) NHP2-like protein 1 hoip [K12845]
143021445: putative oligoribonuclease [K13288; EC 3.1.-.-]
143024630: nuclear RNA export factor 1-like [K14284]
143026085: nuclear RNA export factor 1-like [K14284]
143030076: nuclear RNA export factor 1-like [K14284]
143032862: nuclear RNA export factor 1-like [K14284]
143036801: nuclear RNA export factor 1-like [K14284]
143038336: nuclear RNA export factor 1-like [K14284]
143041378: nuclear RNA export factor 1-like [K14284]
Nxt1 (143034483): (RefSeq) NTF2-related export protein 1 isoform X1 [K14285]
143041455: RNA cytidine acetyltransferase-like isoform X1 [K14521; EC 2.3.1.-]
143041457: RNA cytidine acetyltransferase-like [K14521; EC 2.3.1.-]
143032335: ribonuclease P protein subunit p25-like protein isoform X1 [K14525; EC 3.1.26.5]
143032344: ribonuclease P protein subunit p25-like protein isoform X1 [K14525; EC 3.1.26.5]
Rpp20 (143022872): (RefSeq) ribonuclease P protein subunit p20 [K14527; EC 3.1.26.5]
143025774: uncharacterized protein LOC143025774 [K14530; EC 3.1.26.5]
143026811: uncharacterized protein LOC143026811 [K14530; EC 3.1.26.5]
143028724: uncharacterized protein LOC143028724 [K14530; EC 3.1.26.5]
143028736: uncharacterized protein LOC143028736 [K14530; EC 3.1.26.5]
143033093: uncharacterized protein LOC143033093 [K14530; EC 3.1.26.5]
143035696: uncharacterized protein LOC143035696 [K14530; EC 3.1.26.5]
143035751: uncharacterized protein LOC143035751 [K14530; EC 3.1.26.5]
143036776: ribonuclease P protein subunit p40-like [K14530; EC 3.1.26.5]
143038265: uncharacterized protein LOC143038265 [K14530; EC 3.1.26.5]
143040829: uncharacterized protein LOC143040829 [K14530; EC 3.1.26.5]
143041307: uncharacterized protein LOC143041307 [K14530; EC 3.1.26.5]
143041557: uncharacterized protein LOC143041557 [K14530; EC 3.1.26.5]
143041113: elongation factor-like GTPase 1 isoform X1 [K14536; EC 3.6.5.-]
143022746: nucleolar GTP-binding protein 2-like [K14537]
143023629: uncharacterized protein LOC143023629 [K14537]
143033334: nucleolar GTP-binding protein 2-like isoform X1 [K14537]
143041461: uncharacterized protein LOC143041461 [K14537]
Ns1 (143025343): (RefSeq) nucleostemin 1 isoform X1 [K14538]
Ns3 (143023834): (RefSeq) nucleostemin 3 isoform X1 [K14539; EC 3.6.1.-]
Mat89Ba (143020332): (RefSeq) nucleolar protein 6 Mat89Ba [K14544]
143041060: ribosomal RNA-processing protein 7 homolog A [K14545]
l(3)72Dn (143036463): (RefSeq) UTP4 small subunit processome component l(3)72Dn [K14548]
l(2)k09022 (143034089): (RefSeq) HEAT repeat containing 1 homolog l(2)k09022 [K14550]
l(2)05287 (143027241): (RefSeq) WD repeat-containing protein l(2)05287 [K14552]
143037555: WD repeat-containing protein 36 [K14554]
143028247: transducin beta-like protein 3 [K14555]
143038870: WD repeat-containing protein 3 [K14556]
143039884: periodic tryptophan protein 2 homolog isoform X1 [K14558]
143017776: U3 small nucleolar ribonucleoprotein MPP10 [K14559]
143041101: U3 small nucleolar ribonucleoprotein IMP3 [K14560]
143026532: U3 small nucleolar ribonucleoprotein IMP4 [K14561]
Fib (143027700): (RefSeq) rRNA 2'-O-methyltransferase fibrillarin isoform X1 [K14563; EC 2.1.1.-]
Nop56 (143032453): (RefSeq) nop56 ribonucleoprotein [K14564]
nop5 (143028438): (RefSeq) nop5 ribonucleoprotein [K14565]
143034381: U3 small nucleolar RNA-associated protein 14 homolog A [K14567]
143026471: ribosomal RNA small subunit methyltransferase NEP1 [K14568; EC 2.1.1.260]
143024695: uncharacterized protein LOC143024695 [K14570; EC 3.1.-.-]
143022078: nuclear valosin-containing protein-like isoform X1 [K14571]
143022121: nuclear valosin-containing protein-like isoform X1 [K14571]
143036040: RNA-binding protein 28-like [K14573]
Sbds (143039627): (RefSeq) SBDS ribosome maturation factor [K14574]
Ak6 (143040375): (RefSeq) adenylate kinase isoenzyme 6 isoform X1 [K18532; EC 2.7.4.3]
